Glutamine biosynthesis in Candidatus Nitrotoga arctica 6680

Genome GCF_918378365.1 (Betaproteobacteria); 5 of 6 orthologous groups present.

- GlnA, Glutamine synthetase (COG0174; EC 6.3.1.2): MKZ32_RS02510 (WP_239795822.1, 473 aa)
- GltB1, Glutamate synthase domain 1 (COG0067; EC 1.4.1.13): MKZ32_RS03050 (WP_275584244.1, 1557 aa)
- GltB2, Glutamate synthase domain 2 (COG0069; EC 1.4.1.13): MKZ32_RS03050 (WP_275584244.1, 1557 aa)
- GltB3, Glutamate synthase domain 3 (COG0070; EC 1.4.1.13): MKZ32_RS03050 (WP_275584244.1, 1557 aa)
- GltD, NADPH-dependent glutamate synthase small chain (COG0493; EC 1.4.1.13): MKZ32_RS03045 (WP_239795918.1, 475 aa), MKZ32_RS10505 (WP_239797219.1, 1166 aa)
Not found in this genome: GdhA (COG0334)
